Lipoprotein biosynthesis (signal peptide cleavage) in Ureibacillus massiliensis 4400831 = CIP 108448 = CCUG 49529

Class: Protein modification. Proteins placed by automatic annotation (unreviewed entries).

Other members. Genes: lspA (CD30_02135, A0A0A3JYR3)
